# Coenzyme metabolism > molybdenum cofactor biosynthesis > molybdopterin biosynthesis > molybdopterin synthase complex

Organism: Marchantia polymorpha
Source: MapMan bin assignment (PLAZA 5.0)

Coenzyme metabolism > molybdenum cofactor biosynthesis > molybdopterin biosynthesis > molybdopterin synthase complex > catalytic component CNX6 (1):
- Mapoly0016s0014

Coenzyme metabolism > molybdenum cofactor biosynthesis > molybdopterin biosynthesis > molybdopterin synthase complex > sulfur carrier component CNX7 (1):
- Mapoly0053s0105

Identifier: 7.1.2.2
Parent bin: Coenzyme metabolism > molybdenum cofactor biosynthesis > molybdopterin biosynthesis
Child terms with annotated genes: Coenzyme metabolism > molybdenum cofactor biosynthesis > molybdopterin biosynthesis > molybdopterin synthase complex > catalytic component CNX6 (1); Coenzyme metabolism > molybdenum cofactor biosynthesis > molybdopterin biosynthesis > molybdopterin synthase complex > sulfur carrier component CNX7 (1)
